Pathway: beta-Lactam resistance - Limosilactobacillus panis
KEGG pathway lpas01501
Organism: Limosilactobacillus panis (Prokaryotes > Bacteria > Bacilli > Limosilactobacillus)
Projected from a reference pathway through KEGG orthologs, so not all of it need apply to this organism.
Class: Human Diseases > Drug resistance: antimicrobial

The beta-lactam antibiotics are the most widely used group of antibiotics, which exert their effect by interfering with the structural crosslinking of peptidoglycans in bacterial cell walls. Over the past decades, a rapid increase in the number of beta-lactam-resistant clinical isolates is observed. Bacterial resistance to beta-lactam antibiotics can be achieved by any of the following strategies: producing inactivating enzymes called beta-lactamases, altering the beta-lactam targets of penicillin-binding proteins (PBPs), reducing transport of beta-lactams into the periplasmic space via changes in porins, and using the mechanisms for exclusion of beta-lactams by way of efflux pumps. Resistance may result from intrinsic properties of organisms, through gene mutations, and through plasmid- and transposon-specified genes.

Interactions and regulation (reference wiring, genes placed by orthology)
  Key: -> activation, -| inhibition, => induced expression, =| repressed expression, --- binding, -+- dissociation, ..> indirect effect, -/- lost interaction, ... state change.
  beta-Lactam antibiotics -| KZE55_06075 [mrcA]; KZE55_06895 [pbp2A]; KZE55_00115 [abcA]

Genes
  KZE55_00115: ABC transporter ATP-binding protein/permease [K18104; EC 7.6.2.2]
  KZE55_06075: PBP1A family penicillin-binding protein [K05366; EC 2.4.99.28, 3.4.16.4]
  KZE55_06895: PBP1A family penicillin-binding protein [K12555; EC 2.4.99.28, 3.4.16.4]
